Organism: Brassica napus
Source: MapMan bin assignment (PLAZA 5.0) (part 2 of 4)

Transcriptional regulation, continued:
A04p17110, A04p17240, A04p17250, A04p17280, A04p17370, A04p17750, A04p17800, A04p17820, A04p18040, A04p18110, A04p18550, A04p18740, A04p18920, A04p18990, A04p19010, A04p19030, A04p19040, A04p19170, A04p19240, A04p19560, A04p19660, A04p19670, A04p20030, A04p20140, A04p20730,
A04p21220, A04p21360, A04p21400, A04p21460, A04p21600, A04p21610, A04p21680, A04p21700, A04p21780, A04p21890, A04p22050, A04p22580, A04p22860, A04p23040, A04p23110, A04p23180, A04p23200, A04p23340, A04p23440, A04p24010, A04p24030, A04p24050, A04p24070, A04p24120, A04p24270,
A04p24310, A04p24320, A04p24370, A04p24380, A04p24520, A04p24810, A04p24940, A04p25240, A04p25340, A04p25780, A04p25870, A04p25920, A04p25930, A04p25980, A04p26040, A04p26090, A04p26190, A04p26360, A04p26500, A04p26530, A04p26590, A04p26600, A04p26690, A04p26780, A04p26850,
A04p26950, A04p27090, A04p27140, A04p27450, A04p27580, A04p27600, A04p27610, A04p27620, A04p27780, A04p27870, A04p27910, A04p27980, A04p28180, A04p28330, A04p28570, A04p28760, A04p28910, A04p29080, A04p29200, A04p29420, A04p29920, A04p29960, A04p30010, A04p30730, A04p30870,
A04p30890, A04p30900, A04p30930, A04p31050, A04p31110, A04p31120, A04p31300, A04p31370, A04p31440, A04p31530, A04p31930, A04p32040, A04p32110, A04p32180, A04p32190, A04p32200, A04p32210, A04p32440, A04p32460, A04p32610, A04p32750, A04p32780, A04p33230, A04p33450, A04p33510,
A04p33540, A04p33600, A04p33630, A04p33680, A04p33790, A04p33810, A04p33820, A04p33870, A04p33940, A04p34050, A04p34090, A04p34240, A04p34360, A04p34400, A04p34490, A04p34560, A04p34610, A04p34640, A04p34710, A04p34840, A04p34880, A04p34890, A04p34970, A04p35110, A05p00120,
A05p00160, A05p00170, A05p00470, A05p00570, A05p00580, A05p00650, A05p00710, A05p00730, A05p00850, A05p00960, A05p00970, A05p00990, A05p01030, A05p01120, A05p01190, A05p01260, A05p01270, A05p01290, A05p01360, A05p01370, A05p01490, A05p01520, A05p01610, A05p01730, A05p01760,
A05p01800, A05p01830, A05p01880, A05p02020, A05p02040, A05p02160, A05p02240, A05p02430, A05p02640, A05p02770, A05p02810, A05p02820, A05p02920, A05p02940, A05p02950, A05p02970, A05p03160, A05p03200, A05p03460, A05p03500, A05p03550, A05p03610, A05p03630, A05p03810, A05p04860,
A05p04930, A05p05010, A05p05020, A05p05060, A05p05140, A05p05440, A05p05450, A05p05460, A05p05620, A05p05640, A05p05740, A05p05790, A05p05840, A05p06000, A05p06180, A05p06230, A05p06330, A05p06510, A05p06530, A05p06630, A05p06650, A05p06660, A05p07310, A05p07570, A05p07690,
A05p07780, A05p07820, A05p07950, A05p08220, A05p08230, A05p08330, A05p08370, A05p08520, A05p08650, A05p08890, A05p08970, A05p09260, A05p09370, A05p09580, A05p09730, A05p09780, A05p09790, A05p09810, A05p09890, A05p10210, A05p10310, A05p10500, A05p10530, A05p10780, A05p10830,
A05p10840, A05p10920, A05p10930, A05p11050, A05p11670, A05p11700, A05p11730, A05p11760, A05p11880, A05p11910, A05p11920, A05p12070, A05p12700, A05p12910, A05p13040, A05p13160, A05p13220, A05p13400, A05p13690, A05p13780, A05p13800, A05p14220, A05p14230, A05p14290, A05p14390,
A05p14410, A05p14420, A05p14430, A05p14580, A05p14890, A05p15000, A05p15030, A05p15040, A05p15140, A05p15210, A05p15290, A05p15720, A05p16210, A05p16270, A05p16530, A05p16620, A05p16790, A05p16800, A05p16820, A05p16860, A05p16870, A05p16930, A05p17080, A05p17370, A05p17720,
A05p17740, A05p17790, A05p18170, A05p18380, A05p18550, A05p18570, A05p18950, A05p19420, A05p19720, A05p19730, A05p19760, A05p19770, A05p20000, A05p20070, A05p20210, A05p20220, A05p20490, A05p20620, A05p20730, A05p20790, A05p21560, A05p21800, A05p21810, A05p23310, A05p23790,
A05p23920, A05p23960, A05p24250, A05p24380, A05p24610, A05p24680, A05p24960, A05p25090, A05p25900, A05p25970, A05p25980, A05p26650, A05p26740, A05p27270, A05p27280, A05p27350, A05p27510, A05p27620, A05p27800, A05p27880, A05p28010, A05p28170, A05p28600, A05p29400, A05p29630,
A05p29880, A05p30030, A05p30070, A05p30110, A05p30120, A05p30310, A05p30590, A05p30610, A05p31220, A05p31820, A05p31860, A05p31930, A05p32130, A05p32230, A05p32490, A05p32640, A05p32720, A05p32730, A05p32780, A05p32790, A05p32810, A05p32860, A05p33160, A05p33240, A05p33500,
A05p33910, A05p33920, A05p34180, A05p34220, A05p34260, A05p34390, A05p34530, A05p35140, A05p35400, A05p35460, A05p35520, A05p35550, A05p35570, A05p35900, A05p35910, A05p36520, A05p36590, A05p36730, A05p36740, A05p36820, A05p37110, A05p37220, A05p37540, A05p37750, A05p37900,
A05p38040, A05p38050, A05p38170, A05p38180, A05p38200, A05p38210, A05p38240, A05p38540, A05p38690, A05p38700, A05p39020, A05p39290, A05p39380, A05p39440, A05p40240, A05p40560, A05p40710, A05p40860, A05p41460, A05p41530, A05p41620, A05p41660, A05p41880, A05p42180, A05p42190,
A05p42240, A05p42680, A05p42880, A05p42920, A05p43050, A05p43240, A05p43260, A05p43270, A05p43300, A05p43310, A05p43330, A05p43670, A05p43800, A05p43940, A05p43990, A05p44140, A05p44180, A05p44290, A05p44330, A05p44470, A05p44540, A05p44660, A05p44750, A05p44820, A05p44870,
A05p44970, A05p45040, A05p45170, A06p00110, A06p00160, A06p00500, A06p00580, A06p01150, A06p01170, A06p01180, A06p01440, A06p01460, A06p02020, A06p02450, A06p02570, A06p02610, A06p02640, A06p02660, A06p02930, A06p02940, A06p02980, A06p03020, A06p03030, A06p03070, A06p03130,
A06p03350, A06p03490, A06p03580, A06p03610, A06p03730, A06p03770, A06p03790, A06p04030, A06p04090, A06p04140, A06p04330, A06p04480, A06p04740, A06p05010, A06p05070, A06p05090, A06p05310, A06p05350, A06p05460, A06p05810, A06p05860, A06p05990, A06p06220, A06p06230, A06p06390,
A06p06650, A06p06760, A06p06820, A06p06840, A06p06860, A06p06890, A06p07070, A06p07380, A06p07430, A06p07530, A06p08110, A06p08130, A06p08440, A06p08470, A06p08480, A06p08700, A06p08720, A06p08810, A06p09040, A06p09100, A06p09310, A06p09590, A06p09660, A06p09800, A06p09960,
A06p10350, A06p10460, A06p10550, A06p10640, A06p10650, A06p10740, A06p11370, A06p11450, A06p11740, A06p12080, A06p12090, A06p12460, A06p12530, A06p12630, A06p13340, A06p13680, A06p13770, A06p13810, A06p13860, A06p13960, A06p14360, A06p14450, A06p14620, A06p14820, A06p14830,
A06p14890, A06p15040, A06p15090, A06p15280, A06p15360, A06p15370, A06p15510, A06p15670, A06p15690, A06p15820, A06p15910, A06p16050, A06p16060, A06p16100, A06p16630, A06p16710, A06p16900, A06p16910, A06p17020, A06p17060, A06p17390, A06p17490, A06p18020, A06p18260, A06p18850,
A06p19060, A06p19210, A06p19540, A06p19760, A06p19890, A06p19980, A06p20000, A06p20140, A06p20360, A06p21060, A06p21100, A06p21510, A06p21550, A06p21990, A06p22030, A06p26310, A06p26350, A06p26860, A06p26940, A06p26950, A06p27240, A06p28250, A06p28520, A06p28550, A06p28710,
A06p28720, A06p28980, A06p29050, A06p29080, A06p29140, A06p29180, A06p29720, A06p29830, A06p29970, A06p30100, A06p30380, A06p30770, A06p31010, A06p31260, A06p31550, A06p31590, A06p31880, A06p31890, A06p31900, A06p31920, A06p31960, A06p31970, A06p32060, A06p32080, A06p32180,
A06p32240, A06p32370, A06p32420, A06p32470, A06p32480, A06p32660, A06p32710, A06p32760, A06p32940, A06p33180, A06p33300, A06p33360, A06p33490, A06p34150, A06p34240, A06p34560, A06p34950, A06p35380, A06p35570, A06p35720, A06p35910, A06p35940, A06p35980, A06p36120, A06p36170,
A06p36380, A06p36410, A06p36430, A06p36650, A06p36900, A06p36910, A06p36940, A06p37100, A06p37140, A06p37240, A06p37810, A06p37880, A06p37960, A06p37990, A06p38030, A06p38080, A06p38200, A06p38250, A06p38310, A06p38340, A06p38400, A06p38440, A06p38550, A06p38830, A06p39090,
A06p39300, A06p39350, A06p39590, A06p39670, A06p39750, A06p39770, A06p39870, A06p40160, A06p40250, A06p40260, A06p40270, A06p40310, A06p40800, A06p40910, A06p40930, A06p41000, A06p41330, A06p41550, A06p41740, A06p41770, A06p41860, A06p42400, A06p42520, A06p42550, A06p42580,
A06p42750, A06p42960, A06p43100, A06p43190, A06p43320, A06p43460, A06p43630, A06p43810, A06p43840, A06p43860, A06p43890, A06p44100, A06p44110, A06p44280, A06p44450, A06p44710, A06p44870, A06p44880, A06p45120, A06p45180, A06p45190, A06p45260, A06p45490, A06p45590, A06p45670,
A06p45690, A06p45740, A06p45770, A06p45820, A06p45980, A06p46330, A06p46530, A06p46600, A06p47260, A06p47390, A06p47430, A06p47480, A06p47770, A06p47820, A06p47930, A06p47960, A06p47990, A06p48180, A06p48510, A06p48790, A06p48840, A06p48850, A06p48940, A07p00180, A07p00320,
A07p00440, A07p00550, A07p00570, A07p00580, A07p02140, A07p02150, A07p02190, A07p02380, A07p02390, A07p02410, A07p02420, A07p02430, A07p02530, A07p02560, A07p02580, A07p03000, A07p03180, A07p03630, A07p03640, A07p03950, A07p03980, A07p04050, A07p04210, A07p05530, A07p05950,
A07p06260, A07p06490, A07p06640, A07p06920, A07p07160, A07p07340, A07p07400, A07p07800, A07p08020, A07p08300, A07p08310, A07p08700, A07p08730, A07p08740, A07p09240, A07p09250, A07p09260, A07p09270, A07p09440, A07p09540, A07p09760, A07p09980, A07p10110, A07p10190, A07p10480,
A07p10500, A07p10510, A07p10520, A07p10530, A07p10540, A07p10910, A07p11190, A07p11240, A07p11250, A07p11300, A07p11310, A07p11370, A07p11440, A07p11500, A07p11590, A07p11890, A07p11900, A07p12000, A07p12330, A07p12370, A07p12500, A07p12550, A07p12630, A07p12670, A07p12680,
A07p12990, A07p13010, A07p13060, A07p13170, A07p13900, A07p14120, A07p14180, A07p14210, A07p14270, A07p14300, A07p14360, A07p14740, A07p14850, A07p15140, A07p15170, A07p15330, A07p15390, A07p15400, A07p15510, A07p15560, A07p16210, A07p16260, A07p16460, A07p16470, A07p16650,
A07p16780, A07p16790, A07p16850, A07p16890, A07p16920, A07p16930, A07p16960, A07p17020, A07p17160, A07p17240, A07p17430, A07p17550, A07p17580, A07p17610, A07p17930, A07p18130, A07p18440, A07p18700, A07p18730, A07p18900, A07p18910, A07p19020, A07p19070, A07p19090, A07p19100,
A07p19200, A07p19470, A07p19480, A07p20040, A07p20060, A07p20100, A07p20120, A07p20220, A07p20550, A07p20590, A07p20600, A07p20670, A07p21280, A07p21430, A07p21570, A07p21590, A07p21750, A07p22060, A07p22250, A07p22490, A07p22530, A07p22890, A07p22910, A07p22990, A07p23100,
A07p23180, A07p23190, A07p23260, A07p23370, A07p23610, A07p23690, A07p23730, A07p23790, A07p23810, A07p23860, A07p23880, A07p23890, A07p24050, A07p24080, A07p24240, A07p24340, A07p24560, A07p24660, A07p24720, A07p25020, A07p25080, A07p25140, A07p25170, A07p25330, A07p25400,
A07p25430, A07p25640, A07p25800, A07p25820, A07p25830, A07p25910, A07p25990, A07p26200, A07p26360, A07p26450, A07p26700, A07p26830, A07p26890, A07p27050, A07p27150, A07p27250, A07p27510, A07p27710, A07p27780, A07p27800, A07p28280, A07p28290, A07p28440, A07p28470, A07p28770,
A07p28780, A07p28820, A07p28830, A07p28850, A07p28930, A07p29080, A07p29090, A07p29140, A07p29160, A07p29290, A07p29300, A07p29380, A07p29420, A07p29690, A07p29830, A07p30080, A07p30250, A07p30260, A07p30290, A07p30650, A07p30710, A07p30850, A07p31000, A07p31120, A07p31260,
A07p31370, A07p31420, A07p31510, A07p31550, A07p31560, A07p31610, A07p31650, A07p31680, A07p31710, A07p31790, A07p31970, A07p31990, A07p32050, A07p32080, A07p32100, A07p32150, A07p32380, A07p32440, A07p32640, A07p32650, A07p32940, A07p33140, A07p33250, A07p33330, A07p33350,
A07p33420, A07p33610, A07p33740, A07p33860, A07p33920, A07p34210, A07p34500, A07p34600, A07p34620, A07p34650, A07p34730, A07p34760, A07p34910, A07p34940, A07p35080, A07p35090, A07p35180, A07p35340, A07p35410, A07p35480, A07p35520, A07p35530, A07p35580, A07p35620, A07p35790,
A07p35880, A07p35890, A07p35930, A07p35940, A07p35980, A07p36030, A07p36110, A07p36200, A07p36250, A07p37120, A07p37350, A07p37550, A07p37770, A07p37820, A07p38100, A07p38190, A07p38320, A07p38530, A07p38560, A07p38940, A07p39330, A07p39370, A07p39590, A07p39690, A07p39940,
A07p40230, A07p40240, A07p40290, A07p40300, A07p40380, A07p40400, A07p40480, A07p40560, A07p40590, A07p40690, A07p40820, A07p40830, A07p40950, A07p40980, A07p40990, A07p41030, A07p41060, A07p41110, A07p41230, A07p41950, A07p41970, A07p42050, A07p42170, A07p42180, A07p42240,
A07p42250, A07p42460, A07p42480, A07p42490, A07p42750, A07p43120, A07p43160, A07p43180, A07p43210, A07p43310, A07p43600, A07p43870, A07p43950, A07p44300, A07p44500, A07p44610, A07p44620, A07p44710, A07p44840, A07p44960, A07p45460, A08p00040, A08p00150, A08p00450, A08p00460,
A08p00480, A08p00950, A08p01170, A08p01260, A08p01380, A08p01640, A08p01730, A08p01780, A08p02060, A08p02090, A08p02110, A08p02300, A08p02560, A08p02630, A08p02790, A08p02810, A08p03160, A08p03550, A08p03570, A08p03790, A08p03910, A08p03920, A08p04170, A08p04200, A08p05400,
A08p05410, A08p05540, A08p05770, A08p05790, A08p05980, A08p05990, A08p06010, A08p06780, A08p07180, A08p07390, A08p07450, A08p07630, A08p08080, A08p08260, A08p08330, A08p08640, A08p08990, A08p09000, A08p09060, A08p09090, A08p09250, A08p09360, A08p09810, A08p10470, A08p10820,
A08p10830, A08p10850, A08p11380, A08p12360, A08p12400, A08p12830, A08p12940, A08p13170, A08p13180, A08p13240, A08p13290, A08p13310, A08p13330, A08p13430, A08p13450, A08p13540, A08p13940, A08p13980, A08p14030, A08p14040, A08p14050, A08p14850, A08p15180, A08p15320, A08p15330,
A08p15350, A08p15380, A08p15440, A08p15830, A08p15910, A08p16040, A08p16200, A08p16420, A08p16670, A08p16720, A08p16750, A08p16870, A08p17340, A08p17590, A08p17850, A08p17900, A08p17940, A08p18090, A08p18130, A08p18450, A08p18500, A08p18540, A08p18560, A08p19010, A08p19250,
A08p19380, A08p19490, A08p19740, A08p19900, A08p19970, A08p20010, A08p20210, A08p20280, A08p20730, A08p20760, A08p21100, A08p21120, A08p21140, A08p21160, A08p21180, A08p21200, A08p21400, A08p21610, A08p21840, A08p22050, A08p22180, A08p22220, A08p22250, A08p22380, A08p22390,
A08p22450, A08p22490, A08p22570, A08p22590, A08p22710, A08p22730, A08p22790, A08p22810, A08p22900, A08p22960, A08p23160, A08p23350, A08p23570, A08p23600, A08p23870, A08p23920, A08p23940, A08p23960, A08p24130, A08p24510, A08p24640, A08p24680, A08p24790, A08p25210, A08p25290,
A08p25470, A08p25650, A08p25660, A08p25690, A08p25700, A08p25790, A08p25850, A08p25950, A08p26080, A08p26090, A08p26130, A08p26370, A08p26680, A08p26740, A08p26800, A08p26840, A08p26970, A08p26980, A08p27070, A08p27290, A08p27400, A08p27420, A08p27480, A08p27490, A08p27530,
A08p27610, A08p27660, A08p27670, A08p27960, A08p28190, A08p28390, A08p28500, A08p28620, A08p28710, A08p29130, A08p29150, A08p29160, A08p29310, A08p29640, A08p29650, A08p29710, A08p29830, A08p29930, A08p29940, A08p29960, A08p30070, A08p30120, A08p30160, A08p30190, A08p30210,
A08p30230, A08p30250, A08p30260, A08p30350, A08p30630, A08p30660, A08p30730, A08p30920, A08p31620, A08p31870, A08p31920, A08p32150, A08p32360, A08p32560, A08p32710, A08p32730, A08p32930, A08p33850, A08p33890, A08p33960, A08p34110, A08p34150, A08p34180, A08p34510, A08p34880,
A08p35130, A08p35380, A08p35520, A08p35610, A08p35810, A08p35870, A08p36040, A08p36070, A08p36130, A08p36160, A08p36320, A08p37380, A08p37720, A08p37730, A09p00070, A09p00100, A09p00170, A09p00220, A09p00300, A09p00340, A09p00450, A09p00660, A09p00670, A09p00680, A09p00700,
A09p00710, A09p00770, A09p00900, A09p01030, A09p01060, A09p01080, A09p01210, A09p01270, A09p01290, A09p01390, A09p01400, A09p02010, A09p02070, A09p02390, A09p02400, A09p02560, A09p02960, A09p03120, A09p03240, A09p03320, A09p03470, A09p03520, A09p03540, A09p03810, A09p03850,
A09p03860, A09p03870, A09p03900, A09p03930, A09p04070, A09p04160, A09p04170, A09p04320, A09p04670, A09p04780, A09p04820, A09p04860, A09p04940, A09p05030, A09p05100, A09p05480, A09p05600, A09p05730, A09p05990, A09p06050, A09p06070, A09p06090, A09p06200, A09p06260, A09p06270,
A09p06350, A09p06430, A09p06610, A09p07030, A09p07040, A09p07080, A09p07090, A09p07110, A09p07350, A09p07480, A09p07530, A09p07600, A09p07660, A09p07780, A09p07930, A09p08090, A09p08210, A09p08480, A09p08580, A09p08690, A09p08820, A09p08850, A09p08960, A09p09020, A09p09090,
A09p09160, A09p09300, A09p09330, A09p09500, A09p09560, A09p09580, A09p09630, A09p09700, A09p09810, A09p09820, A09p10040, A09p10340, A09p10420, A09p10500, A09p11120, A09p11190, A09p11340, A09p11560, A09p11630, A09p11730, A09p11810, A09p11840, A09p11890, A09p11970, A09p12150,
A09p12690, A09p12770, A09p12880, A09p12990, A09p13290, A09p13330, A09p13390, A09p13410, A09p13450, A09p13670, A09p13790, A09p13820, A09p14010, A09p14080, A09p14320, A09p14630, A09p14740, A09p15150, A09p15190, A09p15400, A09p15490, A09p15690, A09p15720, A09p15770, A09p16060,
A09p16200, A09p16330, A09p16420, A09p16670, A09p16710, A09p16890, A09p17040, A09p17140, A09p17570, A09p18150, A09p18510, A09p18550, A09p18560, A09p19160, A09p19310, A09p19960, A09p20240, A09p20260, A09p20460, A09p20510, A09p20520, A09p20670, A09p21880, A09p21950, A09p22250,
A09p22430, A09p22460, A09p22500, A09p22520, A09p22570, A09p22590, A09p22640, A09p22880, A09p22940, A09p22960, A09p23000, A09p23020, A09p23150, A09p23170, A09p23370, A09p23420, A09p23510, A09p23620, A09p23750, A09p23770, A09p23780, A09p23890, A09p24070, A09p24590, A09p24770,
A09p24830, A09p25020, A09p25200, A09p25240, A09p25270, A09p25320, A09p25480, A09p25570, A09p25740, A09p26030, A09p26350, A09p26700, A09p26730, A09p26860, A09p27210, A09p27480, A09p27760, A09p28140, A09p28770, A09p28940, A09p29070, A09p31760, A09p31930, A09p31990, A09p32100,
A09p32330, A09p32530, A09p32540, A09p32680, A09p33070, A09p33540, A09p33610, A09p33810, A09p33850, A09p33900, A09p33920, A09p34050, A09p34210, A09p34290, A09p34300, A09p34480, A09p35090, A09p35160, A09p35190, A09p35240, A09p35760, A09p35960, A09p35970, A09p36120, A09p36330,
A09p36360, A09p36560, A09p36630, A09p36780, A09p36790, A09p36800, A09p37090, A09p37170, A09p37390, A09p37540, A09p37600, A09p37670, A09p37700, A09p37770, A09p37780, A09p37880, A09p38050, A09p38060, A09p38070, A09p38080, A09p38090, A09p38100, A09p38360, A09p38370, A09p38570,
A09p38580, A09p38660, A09p39080, A09p39160, A09p39210, A09p39380, A09p39430, A09p39470, A09p39620, A09p39660, A09p39980, A09p40000, A09p40100, A09p40220, A09p40300, A09p40370, A09p40460, A09p41200, A09p41270, A09p41940, A09p42110, A09p42170, A09p42280, A09p42580, A09p42640,
A09p42680, A09p42780, A09p42900, A09p43060, A09p43100, A09p43170, A09p43300, A09p43340, A09p43490, A09p43730, A09p43870, A09p43980, A09p44000, A09p44150, A09p44220, A09p44570, A09p44630, A09p45040, A09p45500, A09p45630, A09p45970, A09p46190, A09p46330, A09p46350, A09p46380,
A09p47220, A09p47320, A09p47330, A09p47350, A09p47390, A09p47570, A09p47720, A09p47980, A09p48100, A09p48270, A09p48560, A09p48720, A09p48770, A09p49340, A09p49470, A09p49670, A09p49890, A09p49900, A09p49910, A09p50090, A09p50280, A09p50470, A09p50520, A09p50690, A09p50880,
A09p50900, A09p50950, A09p51170, A09p51260, A09p51330, A09p51360, A09p51480, A09p51580, A09p51730, A09p52510, A09p52660, A09p52710, A09p52740, A09p52780, A09p52800, A09p52860, A09p53050, A09p53300, A09p53390, A09p53700, A09p53880, A09p53930, A09p53980, A09p54020, A09p54040,
A09p54190, A09p54290, A09p54340, A09p54390, A09p54540, A09p55070, A09p55420, A09p55520, A09p56020, A09p56030, A09p56080, A09p56090, A09p56140, A09p56180, A09p56310, A09p56380, A09p56780, A09p57290, A09p57310, A09p57330, A09p57360, A09p57430, A09p57570, A09p57660, A09p57900,
A09p58050, A09p58280, A09p58660, A09p58830, A09p58950, A09p58970, A09p58990, A09p59020, A09p59390, A09p59470, A09p59480, A09p59560, A09p59640, A09p59670, A09p59690, A09p59750, A09p59870, A09p60170, A09p60290, A09p60410, A09p60460, A09p60850, A09p60890, A09p61250, A09p61410,
A09p61470, A09p61690, A09p61910, A09p61920, A09p62010, A09p62020, A09p62140, A09p62300, A09p62590, A09p62810, A09p62910, A09p62970, A09p63100, A09p63190, A09p63490, A09p63550, A09p63970, A09p64580, A09p64950, A09p64970, A09p64980, A09p65040, A09p65160, A09p65200, A09p65450,
A09p65460, A09p65650, A09p65880, A09p65950, A09p66060, A09p66080, A09p66120, A09p66250, A09p66350, A09p66360, A09p66680, A09p66750, A09p67050, A09p67060, A09p67080, A09p67180, A09p67340, A09p67360, A09p67450, A09p67510, A09p67890, A09p68200, A09p68810, A09p68850, A09p68940,
A09p69040, A09p69090, A09p69330, A10p00120, A10p00130, A10p00270, A10p00470, A10p00640, A10p00660, A10p00750, A10p00850, A10p00880, A10p00900, A10p00920, A10p00930, A10p00940, A10p00960, A10p01010, A10p01080, A10p01660, A10p01900, A10p02020, A10p02340, A10p02370, A10p02460,
A10p02480, A10p02810, A10p03470, A10p03760, A10p04100, A10p04160, A10p04460, A10p04530, A10p04620, A10p04660, A10p04690, A10p04760, A10p04800, A10p04810, A10p04970, A10p05590, A10p06040, A10p06160, A10p06250, A10p06500, A10p06710, A10p06890, A10p07710, A10p07740, A10p07930,
A10p08110, A10p09200, A10p09530, A10p09690, A10p09700, A10p09770, A10p09790, A10p09860, A10p10060, A10p10200, A10p10520, A10p10710, A10p10730, A10p10810, A10p11210, A10p11320, A10p11970, A10p12340, A10p12780, A10p12950, A10p13180, A10p13190, A10p13300, A10p13320, A10p13330,
A10p13430, A10p13540, A10p14110, A10p14130, A10p14140, A10p14170, A10p14250, A10p14510, A10p14570, A10p15070, A10p15150, A10p15300, A10p15310, A10p15400, A10p15410, A10p15900, A10p16160, A10p16550, A10p16670, A10p17010, A10p17080, A10p17270, A10p17280, A10p17290, A10p17350,
A10p17650, A10p17660, A10p17930, A10p18020, A10p18130, A10p18140, A10p18430, A10p18520, A10p18540, A10p18560, A10p18570, A10p18760, A10p18960, A10p19160, A10p19290, A10p19700, A10p19930, A10p20070, A10p20800, A10p20880, A10p21000, A10p21010, A10p21130, A10p21240, A10p21280,
A10p21410, A10p21640, A10p21650, A10p21900, A10p21970, A10p22090, A10p22100, A10p22140, A10p22420, A10p22450, A10p22610, A10p22650, A10p22730, A10p22940, A10p23160, A10p23170, A10p23180, A10p23230, A10p23560, A10p23640, A10p23690, A10p23700, A10p23730, A10p23930, A10p24150

MapMan bin: RNA biosynthesis
Identifier: 15
Child terms with annotated genes: RNA biosynthesis > DNA-dependent RNA polymerase (Pol) complexes (108); RNA biosynthesis > RNA polymerase I-dependent transcription (24); RNA biosynthesis > RNA polymerase II-dependent transcription (568); RNA biosynthesis > RNA polymerase III-dependent transcription (68); RNA biosynthesis > transcriptional regulation (6638); RNA biosynthesis > organelle machinery (185)
